Pathway: Thiamine metabolism - Chlamydia muridarum Nigg
KEGG pathway cmu00730
Organism: Chlamydia muridarum Nigg (Prokaryotes > Bacteria > Chlamydiota > Chlamydia)
The steps and any description are KEGG's general ones. This genome's genes are matched to them by orthology.
Class: Metabolism > Metabolism of cofactors and vitamins

## Reactions
Thiamin diphosphate => Thiamin triphosphate. Thiamin diphosphate + ADP <=> Thiamin triphosphate + AMP (R11319, EC 2.7.4.3). Catalysed by adenylate kinase: adk (TC_0404).
D-Glyceraldehyde 3-phosphate + Pyruvate => 1-Deoxy-D-xylulose 5-phosphate. Pyruvate + D-Glyceraldehyde 3-phosphate <=> 1-Deoxy-D-xylulose 5-phosphate + CO2 (R05636, EC 2.2.1.7). Catalysed by 1-deoxy-D-xylulose-5-phosphate synthase: dxs (TC_0608).
[Enzyme]-cysteine + L-Cysteine => [Enzyme]-S-sulfanylcysteine. [Enzyme]-cysteine + L-Cysteine <=> [Enzyme]-S-sulfanylcysteine + L-Alanine (R07460, EC 2.8.1.7). Catalysed by cysteine desulfurase: TC_0094, TC_0529.
